Organism: Actinomadura verrucosospora. Proteins placed by automatic annotation (unreviewed entries).

Sub-pathway: 2,5-dioxopentanoate from D-glucarate
Step 2 of 2: 5-dehydro-4-deoxyglucarate dehydratase (EC 4.2.1.41). Genes: ACTIVE_8496 (A0A7D3ZSS3)
  5-dehydro-4-deoxy-D-glucarate + H(+) = 2,5-dioxopentanoate + CO2 + H2O [RHEA:24608]

Pathway: D-glucarate degradation (carbohydrate acid metabolism) in Actinomadura verrucosospora.
